# Cell cycle organisation > cell cycle control > cyclin-dependent regulation > cyclin-dependent protein kinase complex > catalytic component CDKG

Organism: Hordeum vulgare
Source: MapMan bin assignment (PLAZA 5.0)

Genes assigned to this bin (2):
- Horvu_MOREX_2H01G509400
- Horvu_MOREX_6H01G322800

Identifier: 13.1.1.2.7
Parent bin: Cell cycle organisation > cell cycle control > cyclin-dependent regulation > cyclin-dependent protein kinase complex
